Organism: Heyndrickxia oleronia. Proteins placed by automatic annotation (unreviewed entries).

Sub-pathway: phosphatidylglycerol from CDP-diacylglycerol
Step 1 of 2: CDP-diacylglycerol--glycerol-3-phosphate 1-phosphatidyltransferase (EC 2.7.8.5). Genes: BWZ43_14395 (A0A8E2I6M7)
  a CDP-1,2-diacyl-sn-glycerol + sn-glycerol 3-phosphate = a 1,2-diacyl-sn-glycero-3-phospho-(1'-sn-glycero-3'-phosphate) + CMP + H(+) [RHEA:12593]

Pathway: phosphatidylglycerol biosynthesis (phospholipid metabolism) in Heyndrickxia oleronia.
